Pathway: Sulfur relay system - Paracoccus saliphilus
KEGG pathway psap04122
Organism: Paracoccus saliphilus (Prokaryotes > Bacteria > Alphaproteobacteria > Paracoccus)
Derived from the reference map by orthology, which does not show that the pathway is active here.
Class: Genetic Information Processing > Folding, sorting and degradation

Ubiquitin and ubiquitin-like proteins (Ubls) are signalling messengers that control many cellular functions, such as cell proliferation, apoptosis, and DNA repair. It is suggested that Ub-protein modification evolved from prokaryotic sulfurtransfer systems. Molybdenum cofactor (Moco) and thiamin are sulfur-containing cofactors whose biosynthesis includes a key sulfur transfer step that uses unique sulfur carrier proteins, MoaD and ThiS. Ubiquitin, MoaD, and ThiS are all structurally related proteins whose C-termini are activated through adenylation by homologous E1-like enzymes. s2T biosynthesis may share similar chemistry with Moco and thiamin synthesis. In Saccharomyces cerevisiae, Urm1 and Uba4 function as part of a ubl protein conjugation system, though they have sequence homology to bacterial sulfur-transfer enzymes and the ability to function in sulfur transfer.

Interactions and regulation (reference wiring, genes placed by orthology)
- JHX88_18505 [iscS] activates sseA/JHX88_21510 [TST].
- JHX88_18505 [iscS] activates JHX88_00530 [tusA].
- moaD activates JHX88_03325 [MOCS2B].

Genes
- JHX88_18505: cysteine desulfurase [K04487; EC 2.8.1.7]
- sseA (JHX88_01260): 3-mercaptopyruvate sulfurtransferase [K01011; EC 2.8.1.1, 2.8.1.2]
- JHX88_21510: sulfurtransferase [K01011; EC 2.8.1.1, 2.8.1.2]
- JHX88_00530: sulfurtransferase TusA family protein [K04085; EC 2.8.1.-]
- mnmA (JHX88_06045): tRNA 2-thiouridine(34) synthase MnmA [K00566; EC 2.8.1.13]
- JHX88_03325: molybdenum cofactor biosynthesis protein MoaE [K03635; EC 2.8.1.12]
- moaA (JHX88_11755): GTP 3',8-cyclase MoaA [K03639; EC 4.1.99.22]
- moaD (JHX88_03320): molybdopterin converting factor subunit 1 [K03636]
- moaC (JHX88_14010): cyclic pyranopterin monophosphate synthase MoaC [K03637; EC 4.6.1.17]
- mog (JHX88_08260): molybdopterin adenylyltransferase [K03831; EC 2.7.7.75]
- thiS (JHX88_18605): sulfur carrier protein ThiS [K03154]
